RNA polymerase - Monoraphidium neglectum
KEGG pathway mng03020
Organism: Monoraphidium neglectum (Eukaryotes > Plants > Green algae > Chlorophyceae)
Derived from the reference map by orthology, which does not show that the pathway is active here.
Class: Genetic Information Processing > Transcription

Genes:
* MNEG_12639: DNA-directed RNA polymerase II subunit RPB3-A [K03011]
* MNEG_2353: hypothetical protein [K03008]
* MNEG_5322: DNA-directed RNA polymerase II subunit RPB7 [K03015]
* MNEG_12379: hypothetical protein [K03017]
* MNEG_8496: DNA-directed RNA Polymerase III subunitC5 [K03027]
* MNEG_0608: hypothetical protein [K14721]
* MNEG_4867: DNA-directed RNA polymerase III subunitC25 [K03022]
* MNEG_11599: DNA-directed RNA polymerase III subunit C11 [K03019]
* MNEG_4030: DNA-directed RNA polymerase I subunit A12 [K03000]
* MNEG_9076: DNA-directed RNA polymerase II subunit E [K03013]
* MNEG_9762: DNA-directed RNA polymerases I, II, and III subunit RPABC2 [K03014]
* MNEG_7835: DNA-directed RNA polymerases I, II, and III subunit RPABC3 [K03016]
* MNEG_2692: DNA-directed RNA polymerases I, II, and III subunit RPABC4 [K03009]
* MNEG_0306: DNA-directed RNA polymerases I, II, and III subunit RPABC5 [K03007]
